1-deoxy-D-xylulose 5-phosphate biosynthesis in Psychrobacter luti

Class: Metabolic intermediate biosynthesis. Proteins placed by automatic annotation (unreviewed entries).

Sub-pathway: 1-deoxy-D-xylulose 5-phosphate from D-glyceraldehyde 3-phosphate and pyruvate
Step 1 of 1: 1-deoxy-D-xylulose-5-phosphate synthase (EC 2.2.1.7). Genes: dxs (FHS24_001212, A0A839TBA9)
  D-glyceraldehyde 3-phosphate + pyruvate + H(+) = 1-deoxy-D-xylulose 5-phosphate + CO2 [RHEA:12605]
